# Arachidonic acid metabolism - Electrophorus electricus (electric eel)
KEGG pathway eee00590
Organism: Electrophorus electricus (electric eel) (Eukaryotes > Animals > Fishes > Gymnotiformes)
Projected from a reference pathway through KEGG orthologs, so not all of it need apply to this organism.
Class: Metabolism > Lipid metabolism

Reactions
  Phosphatidylcholine <=> Arachidonate. Phosphatidylcholine + H2O <=> 1-Acyl-sn-glycero-3-phosphocholine + Arachidonate (R01317, EC 3.1.1.4). Catalysed by secretory phospholipase A2: pla2g1b (113568138), pla2g12a (113570443), pla2g10 (113584027), 113585184, pla2g12b (113585885), proca1 (113587650), 113589082; phospholipase B1, membrane-associated: si:dkey-177p2.18 (113570556), plb1 (113572247); cytosolic phospholipase A2: 113568103, pla2g4ab (113585128), pla2g4f.1 (113586457), pla2g4aa (113588638), 113588923, 113589461; calcium-independent phospholipase A2: pla2g6 (113585736); HRAS-like suppressor 3: 113573352, 113585290, 113589683.
  Arachidonate => Prostaglandin G2. Arachidonate + 2 Oxygen <=> Prostaglandin G2 (R01590, EC 1.14.99.1). Catalysed by prostaglandin-endoperoxide synthase 1: ptgs1 (113587050); prostaglandin-endoperoxide synthase 2: ptgs2b (113585124), ptgs2a (113588667).
  Prostaglandin G2 => Prostaglandin H2. Prostaglandin H2 + Acceptor + H2O <=> Prostaglandin G2 + Reduced acceptor (R00073, EC 1.14.99.1). Catalysed by prostaglandin-endoperoxide synthase 1: ptgs1; prostaglandin-endoperoxide synthase 2: ptgs2b, ptgs2a.
  Prostaglandin F2alpha => 15-Keto-prostaglandin F2alpha. Prostaglandin F2alpha + NAD+ <=> 15-Keto-prostaglandin F2alpha + NADH + H+ (R02683, EC 1.1.1.141). Catalysed by 15-hydroxyprostaglandin dehydrogenase (NAD): zgc:56585 (113568377), hpgd (113584231).
  Prostaglandin H2 <=> Prostaglandin E2 (R02265, EC 5.3.99.3). Catalysed by microsomal prostaglandin-E synthase 2: ptgesl (113590363); microsomal prostaglandin-E synthase 1: ptges (113570170); cytosolic prostaglandin-E synthase: ptges3a (113584445), ptges3b (113591471).
  Prostaglandin E2 => (5Z,13E)-11alpha-Hydroxy-9,15-dioxoprost-5,13-dienoate. Prostaglandin E2 + NAD+ <=> (5Z,13E)-11alpha-Hydroxy-9,15-dioxoprost-5,13-dienoate + NADH + H+ (R02580, EC 1.1.1.141). Catalysed by 15-hydroxyprostaglandin dehydrogenase (NAD): zgc:56585, hpgd.
  (5Z,13E)-11alpha-Hydroxy-9,15-dioxoprost-5,13-dienoate => (5Z)-11alpha-Hydroxy-9,15-dioxoprostanoate. (5Z)-11alpha-Hydroxy-9,15-dioxoprostanoate + NAD+ <=> (5Z,13E)-11alpha-Hydroxy-9,15-dioxoprost-5,13-dienoate + NADH + H+ (R04556, EC 1.3.1.48). Catalysed by prostaglandin reductase 1: ptgr1.1 (113578314); prostaglandin reductase 2: ptgr2 (113588215).
  (5Z,13E)-11alpha-Hydroxy-9,15-dioxoprost-5,13-dienoate => (5Z)-11alpha-Hydroxy-9,15-dioxoprostanoate. (5Z)-11alpha-Hydroxy-9,15-dioxoprostanoate + NADP+ <=> (5Z,13E)-11alpha-Hydroxy-9,15-dioxoprost-5,13-dienoate + NADPH + H+ (R04557, EC 1.3.1.48). Catalysed by prostaglandin reductase 1: ptgr1.1; prostaglandin reductase 2: ptgr2.
  Prostaglandin E2 => Prostaglandin F2alpha. Prostaglandin F2alpha + NADP+ <=> Prostaglandin E2 + NADPH + H+ (R02581, EC 1.1.1.184, 1.1.1.189). Catalysed by carbonyl reductase 1: cbr1 (113577487).
  Prostaglandin H2 <=> Prostaglandin D2 (R02266, EC 5.3.99.2). Catalysed by prostaglandin-H2 D-isomerase: ptgdsa (113575964), 113589053.
  Prostaglandin H2 <=> Prostaglandin I2 (R02267, EC 5.3.99.4). Catalysed by prostacyclin synthase: 113569647, ptgis (113578002).
  Prostaglandin H2 <=> Thromboxane A2 (R02268, EC 5.3.99.5). Catalysed by thromboxane-A synthase: tbxas1 (113570867).
  Arachidonate => 15(S)-HPETE. Arachidonate + Oxygen <=> 15(S)-HPETE (R01593, EC 1.13.11.33). Catalysed by arachidonate 15-lipoxygenase (second type) / 8-lipoxygenase (S-type): zgc:152891 (113573261).
  15(S)-HPETE => (15S)-15-Hydroxy-5,8,11-cis-13-trans-eicosatetraenoate. 2 Glutathione + 15(S)-HPETE <=> Glutathione disulfide + (15S)-15-Hydroxy-5,8,11-cis-13-trans-eicosatetraenoate + H2O (R07035, EC 1.11.1.12). Catalysed by phospholipid-hydroperoxide glutathione peroxidase: gpx4b (113585970).
  15(S)-HPETE <=> 15H-11,12-EETA (R07042, EC 1.14.14.1). Catalysed by cytochrome P450 family 2 subfamily J: 113568096, 113586377.
  15H-11,12-EETA => 11,12,15-THETA. 15H-11,12-EETA + H2O <=> 11,12,15-THETA (R07044, EC 1.14.14.1). Catalysed by cytochrome P450 family 2 subfamily J: 113568096, 113586377.
  15(S)-HPETE <=> 11H-14,15-EETA (R07043, EC 1.14.14.1). Catalysed by cytochrome P450 family 2 subfamily J: 113568096, 113586377.
  11H-14,15-EETA => 11,14,15-THETA. 11H-14,15-EETA + H2O <=> 11,14,15-THETA (R07045, EC 1.14.14.1). Catalysed by cytochrome P450 family 2 subfamily J: 113568096, 113586377.
  Arachidonate => 5(S)-HPETE. Arachidonate + Oxygen <=> 5(S)-HPETE (R01595, EC 1.13.11.34). Catalysed by arachidonate 5-lipoxygenase: alox5a (113587960).
  5(S)-HPETE => Leukotriene A4. 5(S)-HPETE <=> Leukotriene A4 + H2O (R03058, EC 1.13.11.34). Catalysed by arachidonate 5-lipoxygenase: alox5a.
  Leukotriene A4 => Leukotriene B4. Leukotriene A4 + H2O <=> Leukotriene B4 (R03057, EC 3.3.2.6). Catalysed by leukotriene-A4 hydrolase: lta4h (113583440).
  Leukotriene B4 => 12-Keto-leukotriene B4. Leukotriene B4 + NAD+ <=> 12-Keto-leukotriene B4 + H+ + NADH (R03863, EC 1.3.1.48). Catalysed by prostaglandin reductase 1: ptgr1.1; prostaglandin reductase 2: ptgr2.
  Leukotriene B4 => 12-Keto-leukotriene B4. Leukotriene B4 + NADP+ <=> 12-Keto-leukotriene B4 + H+ + NADPH (R03864, EC 1.3.1.48). Catalysed by prostaglandin reductase 1: ptgr1.1; prostaglandin reductase 2: ptgr2.
  Leukotriene A4 => Leukotriene C4. Leukotriene A4 + Glutathione <=> Leukotriene C4 (R03059, EC 4.4.1.20). Catalysed by leukotriene-C4 synthase: ltc4s (113584818).
  Leukotriene C4 => Leukotriene D4. Leukotriene C4 + H2O <=> Leukotriene D4 + L-Glutamate (R09875, EC 3.4.19.14). Catalysed by gamma-glutamyltranspeptidase / glutathione hydrolase / leukotriene-C4 hydrolase: ggt5a (113584823), ggt5b (113586898), ggt1b (113586900).
  5(S)-HPETE => 5(S)-HETE. 2 Glutathione + 5(S)-HPETE <=> Glutathione disulfide + 5(S)-HETE + H2O (R07034, EC 1.11.1.12). Catalysed by phospholipid-hydroperoxide glutathione peroxidase: gpx4b.
  Arachidonate => 12(S)-HPETE. Arachidonate + Oxygen <=> 12(S)-HPETE (R01596, EC 1.13.11.31). Catalysed by arachidonate 12-lipoxygenase: alox12 (113580793).
  12(S)-HPETE <=> Hepoxilin A3 (R07039, EC 5.4.4.7). Catalysed by hydroperoxy icosatetraenoate dehydratase/isomerase: 113590746.
  12(S)-HPETE <=> Hepoxilin B3 (R07040, EC 5.4.4.7). Catalysed by hydroperoxy icosatetraenoate dehydratase/isomerase: 113590746.
  12(S)-HPETE => 12(S)-HETE. 2 Glutathione + 12(S)-HPETE <=> Glutathione disulfide + 12(S)-HETE + H2O (R13043, EC 1.11.1.12). Catalysed by phospholipid-hydroperoxide glutathione peroxidase: gpx4b.
  12(S)-HPETE => 12-OxoETE. 12(S)-HPETE <=> 12-OxoETE + H2O (R13045, EC 4.2.1.152). Catalysed by hydroperoxy icosatetraenoate dehydratase/isomerase: 113590746.
  12(R)-HPETE => 12-OxoETE. 12(R)-HPETE <=> 12-OxoETE + H2O (R13044, EC 4.2.1.152). Catalysed by hydroperoxy icosatetraenoate dehydratase/isomerase: 113590746.
  Arachidonate => 20-HETE. Arachidonate + [Reduced NADPH---hemoprotein reductase] + Oxygen <=> 20-HETE + [Oxidized NADPH---hemoprotein reductase] + H2O (R07041, EC 1.14.14.80). Catalysed by long-chain fatty acid omega-monooxygenase: cyp2u1 (113591288).
  Arachidonate => 19(S)-HETE. Arachidonate + [Reduced NADPH---hemoprotein reductase] + Oxygen <=> 19(S)-HETE + [Oxidized NADPH---hemoprotein reductase] + H2O (R07046, EC 1.14.14.1, 1.14.14.80). Catalysed by cytochrome P450 family 2 subfamily J: 113568096, 113586377; long-chain fatty acid omega-monooxygenase: cyp2u1.
  Arachidonate => 14,15-EET. Arachidonate + Oxygen + NADPH + H+ <=> 14,15-EET + NADP+ + H2O (R07048, EC 1.14.14.1). Catalysed by cytochrome P450 family 2 subfamily J: 113568096, 113586377.
  14,15-EET => 14,15-DHET. 14,15-EET + H2O <=> 14,15-DHET (R07108, EC 3.3.2.10). Catalysed by soluble epoxide hydrolase / lipid-phosphate phosphatase: ephx2 (113572683).
  Arachidonate => 11,12-EET. Arachidonate + Oxygen + NADPH + H+ <=> 11,12-EET + NADP+ + H2O (R07050, EC 1.14.14.1). Catalysed by cytochrome P450 family 2 subfamily J: 113568096, 113586377.
  11,12-EET => 11,12-DHET. 11,12-EET + H2O <=> 11,12-DHET (R07109, EC 3.3.2.10). Catalysed by soluble epoxide hydrolase / lipid-phosphate phosphatase: ephx2.
  Arachidonate => 8,9-EET. Arachidonate + Oxygen + NADPH + H+ <=> 8,9-EET + NADP+ + H2O (R07051, EC 1.14.14.1). Catalysed by cytochrome P450 family 2 subfamily J: 113568096, 113586377.
  8,9-EET => 8,9-DHET. 8,9-EET + H2O <=> 8,9-DHET (R07110, EC 3.3.2.10). Catalysed by soluble epoxide hydrolase / lipid-phosphate phosphatase: ephx2.
  Arachidonate => 5,6-EET. Arachidonate + Oxygen + NADPH + H+ <=> 5,6-EET + NADP+ + H2O (R07052, EC 1.14.14.1). Catalysed by cytochrome P450 family 2 subfamily J: 113568096, 113586377.
  5,6-EET => 5,6-DHET. 5,6-EET + H2O <=> 5,6-DHET (R07111, EC 3.3.2.10). Catalysed by soluble epoxide hydrolase / lipid-phosphate phosphatase: ephx2.
  Arachidonate => 8(S)-HPETE. Arachidonate + Oxygen <=> 8(S)-HPETE (R07053, EC 1.13.11.-). Catalysed by arachidonate 15-lipoxygenase (second type) / 8-lipoxygenase (S-type): zgc:152891.
